ASH2L: predicted functional interactions
Reactome functional interaction network. Organism: Homo sapiens.

- ASH2L has a predicted functional interaction (classifier score) with ACTL6A (0.89), CHD8 (0.94), CSNK2A1 (0.89), CSNK2A2 (0.89), DNAJA2 (0.89), DOT1L (0.89), H2AZ1 (0.93), ING5 (0.92), KAT8 (0.97), KDM2A (0.94), KDM4B (0.89), KDM4C (0.92), KDM6B (0.98), KMT2E (0.94), MCRS1 (0.91), MRE11 (0.89), MSL3 (0.92), NSD1 (0.89), PHF8 (0.94), PKN1 (0.94), RAD50 (0.90), RNF2 (0.91), RPA2 (0.89), SMARCA1 (0.92), SMARCC1 (0.92), SRCAP (0.93), SUDS3 (0.93), TAF7 (0.89), TP53BP1 (0.91), UTY (0.95), YEATS4 (0.92).